1,4-dihydroxy-2-naphthoate biosynthesis in Aliivibrio salmonicida LFI1238

Class: Quinol/quinone metabolism. Proteins placed by automatic annotation (unreviewed entries).

Sub-pathway: 1,4-dihydroxy-2-naphthoate from chorismate
Step 1 of 7: isochorismate synthase (EC 5.4.4.2). Genes: menF (VSAL_I1098, B6EJ55)
  chorismate = isochorismate [RHEA:18985]
Step 2 of 7: 2-succinyl-5-enolpyruvyl-6-hydroxy-3-cyclohexene-1-carboxylic-acid synthase (EC 2.2.1.9). Genes: menD (VSAL_I1099, B6EJ56)
  isochorismate + 2-oxoglutarate + H(+) = 5-enolpyruvoyl-6-hydroxy-2-succinyl-cyclohex-3-ene-1-carboxylate + CO2 [RHEA:25593]
Step 3 of 7: 2-succinyl-6-hydroxy-2,4-cyclohexadiene-1-carboxylate synthase (EC 4.2.99.20). Genes: menH (VSAL_I1100, B6EJ57)
  5-enolpyruvoyl-6-hydroxy-2-succinyl-cyclohex-3-ene-1-carboxylate = (1R,6R)-6-hydroxy-2-succinyl-cyclohexa-2,4-diene-1-carboxylate + pyruvate [RHEA:25597]
Step 6 of 7: 1,4-dihydroxy-2-naphthoyl-CoA synthase (EC 4.1.3.36). Genes: menB (VSAL_I1101, B6EJ58)
  2-succinylbenzoyl-CoA + H(+) = 1,4-dihydroxy-2-naphthoyl-CoA + H2O [RHEA:26562]
